A KEGG organism pathway
Organism: Flavobacterium cerinum (Prokaryotes > Bacteria > Bacteroidota > Flavobacterium)
Derived from the reference map by orthology, which does not show that the pathway is active here.

[Reaction sequence 1]
(1) L-Valine <=> 3-Methyl-2-oxobutanoic acid. L-Valine + 2-Oxoglutarate <=> 3-Methyl-2-oxobutanoic acid + L-Glutamate (R01214, EC 2.6.1.42). Catalysed by branched-chain amino acid aminotransferase: NOX80_10135, NOX80_15080, NOX80_18505.
(2) 3-Methyl-2-oxobutanoic acid => 2-Dehydropantoate. 5,10-Methylenetetrahydrofolate + 3-Methyl-2-oxobutanoic acid + H2O <=> Tetrahydrofolate + 2-Dehydropantoate (R01226, EC 2.1.2.11). Catalysed by 3-methyl-2-oxobutanoate hydroxymethyltransferase: panB (NOX80_14805).
(3) 2-Dehydropantoate <=> (R)-Pantoate. (R)-Pantoate + NADP+ <=> 2-Dehydropantoate + NADPH + H+ (R02472, EC 1.1.1.169). Catalysed by 2-dehydropantoate 2-reductase: NOX80_10545.
(4) New starting compound: L-Aspartate => beta-Alanine. L-Aspartate <=> beta-Alanine + CO2 (R00489, EC 4.1.1.11). Catalysed by aspartate 1-decarboxylase: NOX80_04485.
(5) (R)-Pantoate + beta-Alanine => Pantothenate. ATP + (R)-Pantoate + beta-Alanine <=> AMP + Diphosphate + Pantothenate (R02473, EC 6.3.2.1). Catalysed by pantoate--beta-alanine ligase: panC (NOX80_04490).

[Reaction sequence 2]
(1) Pantothenate => D-4'-Phosphopantothenate. ATP + Pantothenate <=> ADP + D-4'-Phosphopantothenate (R03018, EC 2.7.1.33). Catalysed by type III pantothenate kinase: NOX80_01275.
(2) D-4'-Phosphopantothenate => (R)-4'-Phosphopantothenoyl-L-cysteine. CTP + D-4'-Phosphopantothenate + L-Cysteine <=> CMP + Diphosphate + (R)-4'-Phosphopantothenoyl-L-cysteine (R04231, EC 6.3.2.5). Catalysed by phosphopantothenoylcysteine decarboxylase / phosphopantothenate---cysteine ligase: coaBC (NOX80_17345).
(3) (R)-4'-Phosphopantothenoyl-L-cysteine => Pantetheine 4'-phosphate. (R)-4'-Phosphopantothenoyl-L-cysteine <=> Pantetheine 4'-phosphate + CO2 (R03269, EC 4.1.1.36). Catalysed by phosphopantothenoylcysteine decarboxylase / phosphopantothenate---cysteine ligase: coaBC.
(4) Pantetheine 4'-phosphate <=> Dephospho-CoA. ATP + Pantetheine 4'-phosphate <=> Diphosphate + Dephospho-CoA (R03035, EC 2.7.7.3). Catalysed by pantetheine-phosphate adenylyltransferase: coaD (NOX80_10375).
(5) Dephospho-CoA => CoA. ATP + Dephospho-CoA <=> ADP + CoA (R00130, EC 2.7.1.24). Catalysed by dephospho-CoA kinase: coaE (NOX80_17315).

[Further reactions]
* Acyl-carrier protein => Pantetheine 4'-phosphate + Apo-[acyl-carrier protein]. Acyl-carrier protein + H2O <=> Pantetheine 4'-phosphate + Apo-[acyl-carrier protein] (R01623, EC 3.1.4.14). Catalysed by acyl carrier protein phosphodiesterase: NOX80_11520.
* Pyruvate => (S)-2-Acetolactate. (S)-2-Acetolactate + CO2 <=> 2 Pyruvate (R00226, EC 2.2.1.6). Catalysed by acetolactate synthase I/II/III large subunit: ilvB (NOX80_15070); acetolactate synthase I/III small subunit: ilvN (NOX80_15065).
* (S)-2-Acetolactate => (R)-2,3-Dihydroxy-3-methylbutanoate. (R)-2,3-Dihydroxy-3-methylbutanoate + NADP+ <=> (S)-2-Acetolactate + NADPH + H+ (R04439, EC 1.1.1.86). Catalysed by ketol-acid reductoisomerase: ilvC (NOX80_15060).
* (R)-2,3-Dihydroxy-3-methylbutanoate => 3-Methyl-2-oxobutanoic acid. (R)-2,3-Dihydroxy-3-methylbutanoate <=> 3-Methyl-2-oxobutanoic acid + H2O (R04441, EC 4.2.1.9). Catalysed by dihydroxy-acid dehydratase: ilvD (NOX80_15075).
* Pantetheine => Pantetheine 4'-phosphate. ATP + Pantetheine <=> ADP + Pantetheine 4'-phosphate (R02971, EC 2.7.1.33). Catalysed by type III pantothenate kinase: NOX80_01275.
* N-((R)-Pantothenoyl)-L-cysteine => (R)-4'-Phosphopantothenoyl-L-cysteine. ATP + N-((R)-Pantothenoyl)-L-cysteine <=> ADP + (R)-4'-Phosphopantothenoyl-L-cysteine (R04391, EC 2.7.1.33). Catalysed by type III pantothenate kinase: NOX80_01275.

The pathway described above: Pantothenate and CoA biosynthesis - Flavobacterium cerinum
KEGG pathway fcu00770
Class: Metabolism > Metabolism of cofactors and vitamins

[Modules complete in this genome]
* Valine/isoleucine biosynthesis, pyruvate => valine / 2-oxobutanoate => isoleucine (M00019)
* Pantothenate biosynthesis, valine/L-aspartate => pantothenate (M00119)
* Coenzyme A biosynthesis, pantothenate => CoA (M00120)
